Organism: Secale cereale
Source: MapMan bin assignment (PLAZA 5.0)

Genes assigned to this bin (1):
- GWHGASIY031891

MapMan bin: RNA processing > pre-mRNA splicing > U2-type-intron-specific major spliceosome > U1 small nuclear ribonucleoprotein particle (snRNP) > protein factor (U1C)
Identifier: 16.2.1.1.3
Parent bin: RNA processing > pre-mRNA splicing > U2-type-intron-specific major spliceosome > U1 small nuclear ribonucleoprotein particle (snRNP)
